# Carbon fixation pathways in prokaryotes - Shewanella psychrotolerans
KEGG pathway spsj00720
Organism: Shewanella psychrotolerans (Prokaryotes > Bacteria > other Gammaproteobacteria > Shewanella)
The steps and any description are KEGG's general ones. This genome's genes are matched to them by orthology.
Only part of this genome's gene assignments is listed here.
Class: Metabolism > Energy metabolism

Phosphate acetyltransferase-acetate kinase pathway, acetyl-CoA => acetate (module M00579, complete in this genome):
1) Acetyl-CoA <=> Acetyl phosphate. Acetyl-CoA + Orthophosphate <=> CoA + Acetyl phosphate (R00230, EC 2.3.1.8). Catalysed by phosphate acetyltransferase: pta (K0I62_07390).
2) Acetyl phosphate <=> Acetate. ATP + Acetate <=> ADP + Acetyl phosphate (R00315, EC 2.7.2.1). Catalysed by acetate kinase: ackA (K0I62_07395).

Reductive citrate cycle (Arnon-Buchanan cycle) (module M00173, partly present):
1) Acetyl-CoA => Pyruvate. Reaction R01196 or R10866.
2) Pyruvate => Phosphoenolpyruvate. ATP + Pyruvate + H2O <=> AMP + Phosphoenolpyruvate + Orthophosphate (R00199, EC 2.7.9.2). Catalysed by pyruvate, water dikinase: ppsA (K0I62_11970).
3) Phosphoenolpyruvate => Oxaloacetate. Orthophosphate + Oxaloacetate <=> H2O + Phosphoenolpyruvate + CO2 (R00345, EC 4.1.1.31). Catalysed by phosphoenolpyruvate carboxylase: ppc (K0I62_00980).
4) Oxaloacetate => (S)-Malate. (S)-Malate + NAD+ <=> Oxaloacetate + NADH + H+ (R00342, EC 1.1.1.37). Catalysed by malate dehydrogenase: mdh (K0I62_04015).
5) (S)-Malate <=> Fumarate. (S)-Malate <=> Fumarate + H2O (R01082, EC 4.2.1.2). Catalysed by fumarate hydratase, class I: K0I62_10180; fumarate hydratase, class II: K0I62_00320.
6) Fumarate <=> Succinate. Quinone + Succinate <=> Hydroquinone + Fumarate (R02164, EC 1.3.5.1). Catalysed by succinate dehydrogenase flavoprotein subunit: K0I62_17500; succinate dehydrogenase flavoprotein subunit: sdhA (K0I62_11570); succinate dehydrogenase iron-sulfur subunit: K0I62_11565; succinate dehydrogenase cytochrome b subunit: sdhC (K0I62_11580); succinate dehydrogenase membrane anchor subunit: sdhD (K0I62_11575); succinate dehydrogenase iron-sulfur subunit: K0I62_17495; succinate dehydrogenase subunit C: K0I62_17505, K0I62_17510.
7) Succinate => Succinyl-CoA. ATP + Succinate + CoA <=> ADP + Orthophosphate + Succinyl-CoA (R00405, EC 6.2.1.5). Catalysed by succinyl-CoA synthetase alpha subunit: sucD (K0I62_11545); succinyl-CoA synthetase beta subunit: sucC (K0I62_11550).
8) Succinyl-CoA => 2-Oxoglutarate. Reaction R01197.
9) 2-Oxoglutarate => Isocitrate. Isocitrate + NADP+ <=> 2-Oxoglutarate + CO2 + NADPH + H+ (R00267, EC 1.1.1.42). Catalysed by isocitrate dehydrogenase: K0I62_07335.
10) Isocitrate => cis-Aconitate. Isocitrate <=> cis-Aconitate + H2O (R01900, EC 4.2.1.3). Catalysed by aconitate hydratase 2 / 2-methylisocitrate dehydratase: acnB (K0I62_17215).
11) cis-Aconitate => Citrate. Citrate <=> cis-Aconitate + H2O (R01325, EC 4.2.1.3). Catalysed by aconitate hydratase 2 / 2-methylisocitrate dehydratase: acnB.
12) Citrate => (3S)-Citryl-CoA. Reaction R01322.
13) (3S)-Citryl-CoA => Oxaloacetate + Acetyl-CoA. Reaction R00354.

Further reactions:
Acetyl-CoA => Malonyl-CoA. ATP + Acetyl-CoA + HCO3- <=> ADP + Orthophosphate + Malonyl-CoA (R00742, EC 6.4.1.2). Catalysed by acetyl-CoA carboxylase, biotin carboxylase subunit: accC (K0I62_16995); acetyl-CoA carboxylase biotin carboxyl carrier protein: accB (K0I62_16990).
Acetoacetyl-CoA => Acetyl-CoA. 2 Acetyl-CoA <=> CoA + Acetoacetyl-CoA (R00238, EC 2.3.1.9). Catalysed by acetyl-CoA C-acetyltransferase: K0I62_08265.
10-Formyltetrahydrofolate => 5,10-Methenyltetrahydrofolate. 5,10-Methenyltetrahydrofolate + H2O <=> 10-Formyltetrahydrofolate + H+ (R01655, EC 3.5.4.9). Catalysed by methylenetetrahydrofolate dehydrogenase (NADP+) / methenyltetrahydrofolate cyclohydrolase: folD (K0I62_06625).
5,10-Methenyltetrahydrofolate => 5,10-Methylenetetrahydrofolate. 5,10-Methylenetetrahydrofolate + NADP+ <=> 5,10-Methenyltetrahydrofolate + NADPH (R01220, EC 1.5.1.5). Catalysed by methylenetetrahydrofolate dehydrogenase (NADP+) / methenyltetrahydrofolate cyclohydrolase: folD.
5,10-Methylenetetrahydrofolate => 5-Methyltetrahydrofolate. 5-Methyltetrahydrofolate + NAD+ <=> 5,10-Methylenetetrahydrofolate + NADH + H+ (R07168, EC 1.5.1.54). Catalysed by methylenetetrahydrofolate reductase (NADH): metF (K0I62_02665).
Fumarate <=> Succinate. Succinate + 2 Ferricytochrome c <=> Fumarate + 2 Ferrocytochrome c (R13137, EC 1.3.2.4). Catalysed by fumarate reductase (cytochrome): K0I62_03605.
Acetate => Acetyl-CoA. ATP + Acetate + CoA <=> AMP + Diphosphate + Acetyl-CoA (R00235, EC 6.2.1.1). Catalysed by acetyl-CoA synthetase: acs (K0I62_12035).

Modules complete in this genome:
Phosphate acetyltransferase-acetate kinase pathway, acetyl-CoA => acetate (M00579)
